Nucleotides in Psychrilyobacter atlanticus DSM 19335
Subsystem of EMBL GEMs Psychrilyobacter atlanticus DSM 19335, a genome-scale metabolic model of Psychrilyobacter atlanticus DSM 19335. It holds 3 reactions and 1 gene.
The model file names no subsystems; reactions are grouped by the subsystem or pathway that their identifiers have in BiGG, VMH, KEGG or MetaCyc, so a group may be only a fragment of its pathway.

1. Adenylate kinase (d form)
   DAMP + DATP ⇌ 2 DADP  (cytosol)
   Genes: WP_028854819.1

2. Adenylate kinase
   CMP + CTP ⇌ 2 CDP  (cytosol)
   Genes: WP_028854819.1

3. Adenylate kinase
   CTP + DCMP ⇌ CDP + DCDP  (cytosol)
   Genes: WP_028854819.1